# Solute transport > carrier-mediated transport > APC superfamily > AAAP family > amino acid transporter (AAP)

Organism: Arabidopsis thaliana
Source: MapMan bin assignment (MapMan store resource 532)

Genes assigned to this bin (8):
- AAP4 (amino acid permease 4)
- AAP3 (amino acid permease 3)
- AAP6 (amino acid permease 6)
- AAP1 (amino acid permease 1)
- AAP2 (amino acid permease 2)
- AAP5 (amino acid permease 5)
- AAP8 (amino acid permease 8)
- AAP7 (amino acid permease 7)

Identifier: 24.2.3.4.1
Parent bin: Solute transport > carrier-mediated transport > APC superfamily > AAAP family
